Styrene degradation - Bacillus weihaiensis
KEGG pathway bwh00643
Organism: Bacillus weihaiensis (Prokaryotes > Bacteria > Bacilli > Bacillus)
Derived from the reference map by orthology, which does not show that the pathway is active here.
Class: Metabolism > Xenobiotics biodegradation and metabolism

## Reactions
* Acrylamide => Acrylic acid. Acrylic acid + Ammonia <=> Acrylamide + H2O (R05551, EC 3.5.1.4). Catalysed by amidase: A9C19_01225, A9C19_15410, A9C19_09770.
* 2-Phenylacetamide => Phenylacetic acid. 2-Phenylacetamide + H2O <=> Phenylacetic acid + Ammonia (R02540, EC 3.5.1.4). Catalysed by amidase: A9C19_01225, A9C19_15410, A9C19_09770.
